Organism: Zoysia pacifica
Source: PlantRegMap
Method: promoter motif matches that lie in conserved elements or pass the FunTFBS conservation filter

Targets with a functional binding site (FunTFBS) (12):
Zpz_sc03437.1.g00030.1.am.mk, Zpz_sc01055.1.g00050.1.sm.mkhc, Zpz_sc01978.1.g00120.1.sm.mkhc, Zpz_sc00103.1.g00520.1.am.mk, Zpz_sc02804.1.g00040.1.sm.mk, Zpz_sc00158.1.g00040.1.sm.mk, Zpz_sc01283.1.g00080.1.sm.mk, Zpz_sc00623.1.g00240.1.am.mk, Zpz_sc02104.1.g00010.1.am.mk, Zpz_sc00103.1.g00510.1.am.mk, Zpz_sc00295.1.g00100.1.am.mkhc, Zpz_sc00222.1.g00190.1.sm.mkhc

Targets with a motif in a conserved element (73):
Zpz_sc00003.1.g02040.1.sm.mkhc, Zpz_sc00013.1.g00060.1.am.mk, Zpz_sc00017.1.g00300.1.sm.mkhc, Zpz_sc00031.1.g00390.1.am.mk, Zpz_sc00057.1.g00340.1.am.mkhc, Zpz_sc00113.1.g00150.1.es.mkhc, Zpz_sc00117.1.g00350.1.am.mkhc, Zpz_sc00127.1.g00650.1.sm.mk, Zpz_sc00127.1.g00660.1.am.mk, Zpz_sc00206.1.g00150.1.sm.mk, Zpz_sc00228.1.g00070.1.sm.mk, Zpz_sc00228.1.g00080.1.sm.mkhc, Zpz_sc00242.1.g00500.1.am.mk, Zpz_sc00242.1.g00510.1.sm.mkhc, Zpz_sc00292.1.g00360.1.am.mkhc, Zpz_sc00344.1.g00120.1.am.mk, Zpz_sc00347.1.g00260.1.am.mk, Zpz_sc00358.1.g00130.1.am.mkhc, Zpz_sc00367.1.g00130.1.sm.mkhc, Zpz_sc00472.1.g00210.1.sm.mkhc, Zpz_sc00472.1.g00220.1.am.mk, Zpz_sc00480.1.g00070.1.am.mk, Zpz_sc00532.1.g00420.1.am.mk, Zpz_sc00532.1.g00430.1.am.mk, Zpz_sc00591.1.g00210.1.sm.mkhc,
Zpz_sc00592.1.g00080.1.sm.mkhc, Zpz_sc00628.1.g00170.1.sm.mk, Zpz_sc00644.1.g00210.1.am.mk, Zpz_sc00650.1.g00020.1.am.mk, Zpz_sc00666.1.g00110.1.am.mk, Zpz_sc00741.1.g00100.1.sm.mk, Zpz_sc00769.1.g00070.1.sm.mk, Zpz_sc00812.1.g00280.1.am.mk, Zpz_sc00848.1.g00030.1.es.mkhc, Zpz_sc00848.1.g00040.1.am.mk, Zpz_sc00944.1.g00070.1.sm.mk, Zpz_sc00966.1.g00240.1.am.mkhc, Zpz_sc01013.1.g00080.1.sm.mkhc, Zpz_sc01026.1.g00210.1.sm.mkhc, Zpz_sc01067.1.g00290.1.sm.mk, Zpz_sc01127.1.g00010.1.sm.mkhc, Zpz_sc01192.1.g00120.1.sm.mk, Zpz_sc01207.1.g00060.1.sm.mk, Zpz_sc01224.1.g00120.1.sm.mk, Zpz_sc01285.1.g00070.1.sm.mk, Zpz_sc01430.1.g00110.1.sm.mkhc, Zpz_sc01579.1.g00060.1.am.mk, Zpz_sc01628.1.g00050.1.sm.mk, Zpz_sc01657.1.g00180.1.am.mk, Zpz_sc01662.1.g00210.1.am.mk,
Zpz_sc01668.1.g00080.1.am.mkhc, Zpz_sc02044.1.g00090.1.am.mk, Zpz_sc02049.1.g00030.1.sm.mk, Zpz_sc02139.1.g00010.1.am.mk, Zpz_sc02323.1.g00040.1.am.mk, Zpz_sc02361.1.g00060.1.am.mkhc, Zpz_sc02429.1.g00010.1.sm.mkhc, Zpz_sc02456.1.g00030.1.sm.mkhc, Zpz_sc02643.1.g00080.1.sm.mk, Zpz_sc02708.1.g00040.1.sm.mk, Zpz_sc02831.1.g00010.1.am.mk, Zpz_sc03152.1.g00060.1.am.mk, Zpz_sc03230.1.g00080.1.am.mk, Zpz_sc03332.1.g00030.1.sm.mkhc, Zpz_sc03751.1.g00030.1.sm.mk, Zpz_sc03810.1.g00020.1.sm.mkhc, Zpz_sc03907.1.g00030.1.am.mkhc, Zpz_sc04204.1.g00020.1.am.mk, Zpz_sc04279.1.g00020.1.sm.mkhc, Zpz_sc04557.1.g00010.1.am.mkhc, Zpz_sc04612.1.g00020.1.am.mk, Zpz_sc04681.1.g00030.1.am.mk, Zpz_sc05171.1.g00010.1.am.mk

Regulon: Zpz_sc00026.1.g00080.1.sm.mkhc targets
